L-phenylalanine degradation in Glycomyces harbinensis

Class: Amino-acid degradation. Proteins placed by automatic annotation (unreviewed entries).

Other members. Genes: SAMN05216270_103109 (A0A1G6TRE9), SAMN05216270_109133 (A0A1G6YRI1)
